Gut microbiome atlas model msp_0199: Porphyrin and chlorophyll metabolism
Organism: Muribaculaceae bacterium sp6 (metagenomic species pangenome msp_0199)
15 reactions.
The model file names no subsystems; reactions are grouped by the subsystem or pathway that their identifiers have in BiGG, VMH, KEGG or MetaCyc, so a group may be only a fragment of its pathway.

- 2 5-Aminolevulinate => 2 H2O + H+ + Porphobilinogen in the cytosol. 5-Aminolevulinate hydro-lyase(adding 5-aminolevulinate and (EC 4.2.1.24), no gene assigned.
- H2O + 4 Porphobilinogen => 4 NH3 + Hydroxymethylbilane in the cytosol. Porphobilinogen ammonia-lyase (polymerizing) (EC 2.5.1.61, 4.3.1.8), no gene assigned.
- Hydroxymethylbilane <=> H2O + UroporphyrinogenIII in the cytosol. Hydroxymethylbilane hydro-lyase(cyclizing) (EC 4.2.1.75), no gene assigned.
- Protoporphyrin + Fe2+ => Heme + 2 H+ in the cytosol. Protoporphyrin ferro-lyase (EC 4.99.1.1), no gene assigned.
- 5-Aminolevulinate <=> L-Glutamate1-semialdehyde in the cytosol. (S)-4-Amino-5-oxopentanoate 4,5-aminomutase (EC 5.4.3.8), no gene assigned.
- NADPH + H+ + L-Glutamyl-tRNA-Glu <=> NADP + L-Glutamate1-semialdehyde + tRNA-Glu in the cytosol. L-glutamate-semialdehyde: NADP+ (EC 1.2.1.70), no gene assigned.
- ATP + L-Glutamate + H+ + tRNA-Glu => PPi + AMP + L-Glutamyl-tRNA-Glu in the cytosol. L-Glutamate:tRNA(Glu) ligase (AMP-forming) (EC 6.1.1.17, 6.1.1.24), no gene assigned.
- 2 S-Adenosyl-L-methionine + Precorrin 6B <=> CO2 + 2 S-Adenosyl-homocysteine + 2 H+ + Precorrin 8 in the cytosol. S-Adenosyl-L-methionine:1-precorrin-6Y C5,15-methyltransferase (EC 2.1.1.132), no gene assigned.
- alpha-Ribazole + Adenosylcobinamide-GDP <=> GMP + Calomide in the cytosol. Adenosylcobalamin 5'-phosphate synthase (EC 2.7.8.26), no gene assigned.
- ATP + Cbl <=> Calomide + Triphosphate in the cytosol. cob(I)alamin adenosyltransferase (EC 2.5.1.17), no gene assigned.
- Triphosphate + Adenosyl cobyrinate diamide => ATP + Cob(I)yrinate diamide in the cytosol. ATP:cob(I)yrinic acid-a,c-diamide Cobeta-adenosyltransferase (EC 2.5.1.17), no gene assigned.
- Triphosphate + Adenosyl cobinamide => ATP + Cobinamide in the cytosol. ATP:cobinamide Cobeta-adenosyltransferase (EC 2.5.1.17), no gene assigned.
- 2 S-Adenosyl-L-methionine + CoproporphyrinogenIII <=> 2 CO2 + 2 L-Methionine + ProtoporphyrinogenIX + 2 5'-Deoxyadenosine in the cytosol. coproporphyrinogen-III:S-adenosyl-L-methionine (EC 1.3.99.22), no gene assigned.
- H+ + Acetaldehyde + Cobalt-precorrin 5B => H2O + Cobalt-precorrin 5 in the cytosol. rxn07586 (EC 3.7.1.12), no gene assigned.
- H2O + ATP + Co2+ + Hydrogenobyrinate diamide <=> ADP + Phosphate + 2 H+ + Cob(II)yrinate diamide in the cytosol. cobaltochelatase (EC 6.6.1.2), no gene assigned.